Purine metabolism - Acidimicrobium ferrooxidans
KEGG pathway afo00230
Organism: Acidimicrobium ferrooxidans (Prokaryotes > Bacteria > Actinomycetota > Acidimicrobium)
Derived from the reference map by orthology, which does not show that the pathway is active here.
Only part of this genome's gene assignments is listed here.
Class: Metabolism > Nucleotide metabolism

[De novo purine biosynthesis, PRPP + glutamine => IMP (module M00048, complete in this genome)]
Step 1: 5-Phospho-alpha-D-ribose 1-diphosphate + L-Glutamine => 5-Phosphoribosylamine. 5-Phosphoribosylamine + Diphosphate + L-Glutamate <=> L-Glutamine + 5-Phospho-alpha-D-ribose 1-diphosphate + H2O (R01072, EC 2.4.2.14). Catalysed by amidophosphoribosyltransferase: Afer_1942.
Step 2: 5-Phosphoribosylamine => 5'-Phosphoribosylglycinamide. ATP + 5-Phosphoribosylamine + Glycine <=> ADP + Orthophosphate + 5'-Phosphoribosylglycinamide (R04144, EC 6.3.4.13). Catalysed by phosphoribosylamine---glycine ligase: Afer_1957.
Step 3: 5'-Phosphoribosylglycinamide => 5'-Phosphoribosyl-N-formylglycinamide. 10-Formyltetrahydrofolate + 5'-Phosphoribosylglycinamide <=> Tetrahydrofolate + 5'-Phosphoribosyl-N-formylglycinamide (R04325, EC 2.1.2.2). Catalysed by phosphoribosylglycinamide formyltransferase 1: Afer_0321.
Step 4: 5'-Phosphoribosyl-N-formylglycinamide => 2-(Formamido)-N1-(5'-phosphoribosyl)acetamidine. ATP + 5'-Phosphoribosyl-N-formylglycinamide + L-Glutamine + H2O <=> ADP + Orthophosphate + 2-(Formamido)-N1-(5'-phosphoribosyl)acetamidine + L-Glutamate (R04463, EC 6.3.5.3). Catalysed by phosphoribosylformylglycinamidine synthase subunit PurS: Afer_1954; phosphoribosylformylglycinamidine synthase subunit PurQ / glutaminase: Afer_1953; phosphoribosylformylglycinamidine synthase subunit PurL: Afer_1952.
Step 5: 2-(Formamido)-N1-(5'-phosphoribosyl)acetamidine => Aminoimidazole ribotide. ATP + 2-(Formamido)-N1-(5'-phosphoribosyl)acetamidine <=> ADP + Orthophosphate + Aminoimidazole ribotide (R04208, EC 6.3.3.1). Catalysed by phosphoribosylformylglycinamidine cyclo-ligase: Afer_1943.
Step 6: Aminoimidazole ribotide => 5-Carboxyamino-1-(5-phospho-D-ribosyl)imidazole. ATP + Aminoimidazole ribotide + HCO3- <=> ADP + Orthophosphate + 5-Carboxyamino-1-(5-phospho-D-ribosyl)imidazole (R07404, EC 6.3.4.18). Catalysed by 5-(carboxyamino)imidazole ribonucleotide synthase: Afer_1474.
Step 7: 5-Carboxyamino-1-(5-phospho-D-ribosyl)imidazole <=> 1-(5-Phospho-D-ribosyl)-5-amino-4-imidazolecarboxylate (R07405, EC 5.4.99.18). Catalysed by 5-(carboxyamino)imidazole ribonucleotide mutase: Afer_1475.
Step 8: 1-(5-Phospho-D-ribosyl)-5-amino-4-imidazolecarboxylate <=> 1-(5'-Phosphoribosyl)-5-amino-4-(N-succinocarboxamide)-imidazole. ATP + 1-(5-Phospho-D-ribosyl)-5-amino-4-imidazolecarboxylate + L-Aspartate <=> ADP + Orthophosphate + 1-(5'-Phosphoribosyl)-5-amino-4-(N-succinocarboxamide)-imidazole (R04591, EC 6.3.2.6). Catalysed by phosphoribosylaminoimidazole-succinocarboxamide synthase: Afer_1955.
Step 9: 1-(5'-Phosphoribosyl)-5-amino-4-(N-succinocarboxamide)-imidazole <=> 1-(5'-Phosphoribosyl)-5-amino-4-imidazolecarboxamide. 1-(5'-Phosphoribosyl)-5-amino-4-(N-succinocarboxamide)-imidazole <=> Fumarate + 1-(5'-Phosphoribosyl)-5-amino-4-imidazolecarboxamide (R04559, EC 4.3.2.2). Catalysed by adenylosuccinate lyase: Afer_1956.
Step 10: 1-(5'-Phosphoribosyl)-5-amino-4-imidazolecarboxamide => 1-(5'-Phosphoribosyl)-5-formamido-4-imidazolecarboxamide. 10-Formyltetrahydrofolate + 1-(5'-Phosphoribosyl)-5-amino-4-imidazolecarboxamide <=> Tetrahydrofolate + 1-(5'-Phosphoribosyl)-5-formamido-4-imidazolecarboxamide (R04560, EC 2.1.2.3). Catalysed by phosphoribosylaminoimidazolecarboxamide formyltransferase / IMP cyclohydrolase: Afer_0322.
Step 11: 1-(5'-Phosphoribosyl)-5-formamido-4-imidazolecarboxamide <=> IMP. IMP + H2O <=> 1-(5'-Phosphoribosyl)-5-formamido-4-imidazolecarboxamide (R01127, EC 3.5.4.10). Catalysed by phosphoribosylaminoimidazolecarboxamide formyltransferase / IMP cyclohydrolase: Afer_0322.

[Guanine ribonucleotide biosynthesis, IMP => GDP,GTP (module M00050, complete in this genome)]
Step 1: IMP => Xanthosine 5'-phosphate. IMP + NAD+ + H2O <=> Xanthosine 5'-phosphate + NADH + H+ (R01130, EC 1.1.1.205). Catalysed by IMP dehydrogenase: Afer_0459.
Step 2: Xanthosine 5'-phosphate => GMP. ATP + Xanthosine 5'-phosphate + Ammonia <=> AMP + Diphosphate + GMP (R01230, EC 6.3.5.2). Catalysed by GMP synthase (glutamine-hydrolysing): Afer_0460. Alternatively: ATP + Xanthosine 5'-phosphate + L-Glutamine + H2O <=> AMP + Diphosphate + GMP + L-Glutamate (R01231, EC 6.3.5.2). Catalysed by GMP synthase (glutamine-hydrolysing): Afer_0460.
Step 3: GMP <=> GDP. ATP + GMP <=> ADP + GDP (R00332, EC 2.7.4.8). Catalysed by guanylate kinase: Afer_1695.
Step 4: GDP <=> GTP. ATP + GDP <=> ADP + GTP (R00330, EC 2.7.4.6). Catalysed by nucleoside-diphosphate kinase: Afer_0765.

[Adenine ribonucleotide biosynthesis, IMP => ADP,ATP (module M00049, complete in this genome)]
Step 1: IMP => N6-(1,2-Dicarboxyethyl)-AMP. GTP + IMP + L-Aspartate <=> GDP + Orthophosphate + N6-(1,2-Dicarboxyethyl)-AMP (R01135, EC 6.3.4.4). Catalysed by adenylosuccinate synthase: Afer_1958.
Step 2: N6-(1,2-Dicarboxyethyl)-AMP => AMP. N6-(1,2-Dicarboxyethyl)-AMP <=> Fumarate + AMP (R01083, EC 4.3.2.2). Catalysed by adenylosuccinate lyase: Afer_1956.
Step 3: AMP <=> ADP. ATP + AMP <=> 2 ADP (R00127, EC 2.7.4.3). Catalysed by adenylate kinase: Afer_0419.
Step 4: ADP <=> ATP. ATP + NDP <=> ADP + Nucleoside triphosphate (R00331, EC 2.7.4.6). Catalysed by nucleoside-diphosphate kinase: Afer_0765.

[Deoxyribonucleotide biosynthesis, ADP/GDP/CDP/UDP => dATP/dGTP/dCTP/dUTP (module M00053, partly present)]
Step 1: ADP => dADP. dADP + Thioredoxin disulfide + H2O <=> Thioredoxin + ADP (R02017, EC 1.17.4.1). Catalysed by ribonucleoside-diphosphate reductase alpha chain: Afer_1025.
Step 2: dADP <=> dATP. ATP + dADP <=> ADP + dATP (R01137, EC 2.7.4.6). Catalysed by nucleoside-diphosphate kinase: Afer_0765.
Step 3: New starting compound: GDP => dGDP. dGDP + Thioredoxin disulfide + H2O <=> GDP + Thioredoxin (R02019, EC 1.17.4.1). Catalysed by ribonucleoside-diphosphate reductase alpha chain: Afer_1025.
Step 4: dGDP <=> dGTP. ATP + dGDP <=> ADP + dGTP (R01857, EC 2.7.4.6). Catalysed by nucleoside-diphosphate kinase: Afer_0765.
Step 5: New starting compound: CDP => dCDP. dCDP + Thioredoxin disulfide + H2O <=> Thioredoxin + CDP (R02024, EC 1.17.4.1). Catalysed by ribonucleoside-diphosphate reductase alpha chain: Afer_1025.
Step 6: dCDP => dCTP. ATP + dCDP <=> ADP + dCTP (R02326, EC 2.7.4.6). Catalysed by nucleoside-diphosphate kinase: Afer_0765.
Step 7: New starting compound: UDP => dUDP. dUDP + Thioredoxin disulfide + H2O <=> Thioredoxin + UDP (R02018, EC 1.17.4.1). Catalysed by ribonucleoside-diphosphate reductase alpha chain: Afer_1025.
Step 8: dUDP => dUTP. ATP + dUDP <=> ADP + dUTP (R02331, EC 2.7.4.6). Catalysed by nucleoside-diphosphate kinase: Afer_0765.

[Further reactions]
* Adenosine => Inosine. Adenosine + H2O <=> Inosine + Ammonia (R01560, EC 3.5.4.4). Catalysed by purine-nucleoside/S-methyl-5'-thioadenosine phosphorylase / adenosine deaminase: Afer_1240.
* Inosine <=> Hypoxanthine. Inosine + Orthophosphate <=> Hypoxanthine + alpha-D-Ribose 1-phosphate (R01863, EC 2.4.2.1). Catalysed by purine-nucleoside/S-methyl-5'-thioadenosine phosphorylase / adenosine deaminase: Afer_1240.
* Guanosine <=> Guanine. Guanosine + Orthophosphate <=> Guanine + alpha-D-Ribose 1-phosphate (R02147, EC 2.4.2.1). Catalysed by purine-nucleoside/S-methyl-5'-thioadenosine phosphorylase / adenosine deaminase: Afer_1240.
* D-Ribose 5-phosphate => 5-Phospho-alpha-D-ribose 1-diphosphate. ATP + D-Ribose 5-phosphate <=> AMP + 5-Phospho-alpha-D-ribose 1-diphosphate (R01049, EC 2.7.6.1). Catalysed by ribose-phosphate pyrophosphokinase: Afer_1597.
* Adenine => Hypoxanthine. Adenine + H2O <=> Hypoxanthine + Ammonia (R01244, EC 3.5.4.2). Catalysed by adenine deaminase: Afer_0084.
* Hypoxanthine => IMP. IMP + Diphosphate <=> Hypoxanthine + 5-Phospho-alpha-D-ribose 1-diphosphate (R01132, EC 2.4.2.8). Catalysed by hypoxanthine phosphoribosyltransferase: Afer_1913.
* dAMP <=> dADP. ATP + dAMP <=> ADP + dADP (R01547, EC 2.7.4.3). Catalysed by adenylate kinase: Afer_0419.
* Adenosine <=> Adenine. Adenosine + Orthophosphate <=> Adenine + alpha-D-Ribose 1-phosphate (R01561, EC 2.4.2.1). Catalysed by purine-nucleoside/S-methyl-5'-thioadenosine phosphorylase / adenosine deaminase: Afer_1240.
* Xanthine => Xanthosine 5'-phosphate. Xanthosine 5'-phosphate + Diphosphate <=> Xanthine + 5-Phospho-alpha-D-ribose 1-diphosphate (R02142, EC 2.4.2.8). Catalysed by hypoxanthine phosphoribosyltransferase: Afer_1913.
* ADP => P1,P4-Bis(5'-adenosyl)tetraphosphate. ADP + ATP <=> Orthophosphate + P1,P4-Bis(5'-adenosyl)tetraphosphate (R00126, EC 2.7.7.53). Catalysed by ATP adenylyltransferase: Afer_1228.
* Guanine => GMP. GMP + Diphosphate <=> Guanine + 5-Phospho-alpha-D-ribose 1-diphosphate (R01229, EC 2.4.2.8). Catalysed by hypoxanthine phosphoribosyltransferase: Afer_1913.
* dGTP => dGMP. dGTP + H2O <=> dGMP + Diphosphate (R01855, EC 3.6.1.-). Catalysed by XTP/dITP diphosphohydrolase: Afer_1750.
* dGMP <=> dGDP. ATP + dGMP <=> ADP + dGDP (R02090, EC 2.7.4.8). Catalysed by guanylate kinase: Afer_1695.
* N6-Succino-2-amino-2'-deoxyadenylate => dZMP. N6-Succino-2-amino-2'-deoxyadenylate <=> dZMP + Fumarate (R12851, EC 4.3.2.2). Catalysed by adenylosuccinate lyase: Afer_1956.
* dZMP => dZDP. dZMP + ATP <=> dZDP + ADP (R12852, EC 2.7.4.8). Catalysed by guanylate kinase: Afer_1695.
* dZDP => dZTP. dZDP + ATP <=> dZTP + ADP (R12853, EC 2.7.4.6). Catalysed by nucleoside-diphosphate kinase: Afer_0765.
* dGTP => Deoxyguanosine. dGTP + H2O <=> Deoxyguanosine + Triphosphate (R01856, EC 3.1.5.1). Catalysed by dGTPase: Afer_1364.
* GTP => Guanosine 3'-diphosphate 5'-triphosphate. ATP + GTP <=> AMP + Guanosine 3'-diphosphate 5'-triphosphate (R00429, EC 2.7.6.5). Catalysed by GTP diphosphokinase / guanosine-3',5'-bis(diphosphate) 3'-diphosphatase: Afer_0947.
* Guanosine 3'-diphosphate 5'-triphosphate <=> Guanosine 3',5'-bis(diphosphate). Guanosine 3'-diphosphate 5'-triphosphate + H2O <=> Guanosine 3',5'-bis(diphosphate) + Orthophosphate (R03409, EC 3.6.1.11, 3.6.1.40). Catalysed by exopolyphosphatase / guanosine-5'-triphosphate,3'-diphosphate pyrophosphatase: Afer_1006.
* Guanosine 3',5'-bis(diphosphate) <=> GDP. Guanosine 3',5'-bis(diphosphate) + H2O <=> GDP + Diphosphate (R00336, EC 3.1.7.2). Catalysed by GTP diphosphokinase / guanosine-3',5'-bis(diphosphate) 3'-diphosphatase: Afer_0947.
* IDP <=> ITP. ATP + IDP <=> ADP + ITP (R00722, EC 2.7.4.6). Catalysed by nucleoside-diphosphate kinase: Afer_0765.
* ITP => IMP. ITP + H2O <=> IMP + Diphosphate (R00720, EC 3.6.1.66). Catalysed by XTP/dITP diphosphohydrolase: Afer_1750.
* XTP => Xanthosine 5'-phosphate. XTP + H2O <=> Xanthosine 5'-phosphate + Diphosphate (R02720, EC 3.6.1.66). Catalysed by XTP/dITP diphosphohydrolase: Afer_1750.
* dIDP <=> dITP. ATP + dIDP <=> ADP + dITP (R03530, EC 2.7.4.6). Catalysed by nucleoside-diphosphate kinase: Afer_0765.
* dITP => 2'-Deoxyinosine 5'-phosphate. dITP + H2O <=> 2'-Deoxyinosine 5'-phosphate + Diphosphate (R03531, EC 3.6.1.66). Catalysed by XTP/dITP diphosphohydrolase: Afer_1750.
* Adenylyl sulfate => P1,P4-Bis(5'-adenosyl)tetraphosphate. Adenylyl sulfate + ATP <=> Sulfate + P1,P4-Bis(5'-adenosyl)tetraphosphate (R01618, EC 2.7.7.53). Catalysed by ATP adenylyltransferase: Afer_1228.

[Modules complete in this genome]
* De novo purine biosynthesis, PRPP + glutamine => IMP (M00048)
* Adenine ribonucleotide biosynthesis, IMP => ADP,ATP (M00049)
* Guanine ribonucleotide biosynthesis, IMP => GDP,GTP (M00050)
* PRPP biosynthesis, ribose-5P => PRPP (M00005)
